# Galactose metabolism - Mycolicibacterium sp. HK-90
KEGG pathway myh00052
Organism: Mycolicibacterium sp. HK-90 (Prokaryotes > Bacteria > Actinomycetota > Mycolicibacterium)
Derived from the reference map by orthology, which does not show that the pathway is active here.
Class: Metabolism > Carbohydrate metabolism

UDP-Galf biosynthesis, UDP-Glc => UDP-Galf (module M01004, complete in this genome):
Step 1: UDP-glucose <=> UDP-alpha-D-galactose (R00291, EC 5.1.3.2). Catalysed by UDP-glucose 4-epimerase: QU592_04950, QU592_28135.
Step 2: UDP-alpha-D-galactose <=> UDP-alpha-D-galactofuranose (R00505, EC 5.4.99.9). Catalysed by UDP-galactopyranose mutase: glf (QU592_29670).

Galactose degradation, Leloir pathway, galactose => alpha-D-glucose-1P (module M00632, partly present):
Step 1: D-Galactose <=> alpha-D-Galactose (R10619, EC 5.1.3.3). Catalysed by aldose 1-epimerase: QU592_03755.
Step 2: alpha-D-Galactose => alpha-D-Galactose 1-phosphate. ATP + alpha-D-Galactose <=> ADP + alpha-D-Galactose 1-phosphate (R01092, EC 2.7.1.6). Catalysed by galactokinase: QU592_05765.
Step 3: alpha-D-Galactose 1-phosphate + UDP-glucose <=> UDP-alpha-D-galactose + D-Glucose 1-phosphate. Reaction R00955. No gene is listed for this step.
Step 4: UDP-alpha-D-galactose <=> UDP-glucose. Reaction R00291 (QU592_04950, QU592_28135), as in step 1 of module M01004.

Further reactions:
D-Tagatose 6-phosphate <=> D-Tagatose 1,6-bisphosphate. D-Tagatose 6-phosphate + ATP <=> D-Tagatose 1,6-bisphosphate + ADP (R03236, EC 2.7.1.11). Catalysed by ATP-dependent phosphofructokinase / diphosphate-dependent phosphofructokinase: QU592_11030.
alpha-D-Glucose <=> alpha-D-Glucose 6-phosphate. ATP + alpha-D-Glucose <=> ADP + alpha-D-Glucose 6-phosphate (R01786, EC 2.7.1.2). Catalysed by glucokinase: QU592_06325.
Sucrose => D-Glucose + D-Fructose. Sucrose + H2O <=> D-Fructose + D-Glucose (R00801, EC 3.2.1.20). Catalysed by alpha-glucosidase: QU592_20700.
D-Glucose 1-phosphate <=> UDP-glucose. UTP + D-Glucose 1-phosphate <=> Diphosphate + UDP-glucose (R00289, EC 2.7.7.9). Catalysed by UTP--glucose-1-phosphate uridylyltransferase: QU592_24730, QU592_28845.
D-Glucose 1-phosphate <=> alpha-D-Glucose 6-phosphate (R00959, EC 5.4.2.2). Catalysed by phosphoglucomutase: pgm (QU592_09995).

Modules complete in this genome:
UDP-Galf biosynthesis, UDP-Glc => UDP-Galf (M01004)
